Glycine biosynthesis in Fibrobacter intestinalis

Class: Amino-acid biosynthesis. Proteins placed by automatic annotation (unreviewed entries).

Sub-pathway: glycine from L-serine
Step 1 of 1: glycine hydroxymethyltransferase (EC 2.1.2.1). Genes: glyA (SAMN05720469_1154, A0A1M6UPK9)
  (6R)-5,10-methylene-5,6,7,8-tetrahydrofolate + glycine + H2O = (6S)-5,6,7,8-tetrahydrofolate + L-serine [RHEA:15481]
